Pyridoxine 5'-phosphate biosynthesis in Allosediminivita pacifica

Class: Cofactor biosynthesis. Proteins placed by automatic annotation (unreviewed entries).

Sub-pathway: pyridoxine 5'-phosphate from D-erythrose 4-phosphate
Step 4 of 5: 4-hydroxythreonine-4-phosphate dehydrogenase (EC 1.1.1.262). Genes: pdxA (C8N44_11470, A0A2T6ASX5)
  4-(phosphooxy)-L-threonine + NAD(+) = 3-amino-2-oxopropyl phosphate + CO2 + NADH [RHEA:32275]
Step 5 of 5: pyridoxine 5'-phosphate synthase (EC 2.6.99.2). Genes: pdxJ (C8N44_1337, A0A2T6AB44)
  3-amino-2-oxopropyl phosphate + 1-deoxy-D-xylulose 5-phosphate = pyridoxine 5'-phosphate + phosphate + 2 H2O + H(+) [RHEA:15265]
